Lipoprotein biosynthesis (N-acyl transfer) in Candidatus Pelagibacter ubique HTCC1062

Class: Protein modification. Proteins placed by automatic annotation (unreviewed entries).

Member: apolipoprotein N-acyltransferase (EC 2.3.1.269). Genes: lnt (SAR11_0386, Q4FNN2)
  N-terminal S-1,2-diacyl-sn-glyceryl-L-cysteinyl-[lipoprotein] + a glycerophospholipid = N-acyl-S-1,2-diacyl-sn-glyceryl-L-cysteinyl-[lipoprotein] + a 2-acyl-sn-glycero-3-phospholipid + H(+) [RHEA:48228]
